Organism: Centropus bengalensis. Proteins placed by automatic annotation (unreviewed entries).

Member: Delta(14)-sterol reductase (EC 1.3.1.70). Genes: Lbr_0 (CENBEN_R14428, A0A852LKZ1)
  4,4-dimethyl-5alpha-cholesta-8,24-dien-3beta-ol + NADP(+) = 4,4-dimethyl-5alpha-cholesta-8,14,24-trien-3beta-ol + NADPH + H(+) [RHEA:18561]
  5alpha-cholest-8,14-dien-3beta-ol + NADPH + H(+) = 5alpha-cholest-8-en-3beta-ol + NADP(+) [RHEA:46456]
  4,4-dimethyl-8,14-cholestadien-3beta-ol + NADPH + H(+) = 4,4-dimethyl-5alpha-cholest-8-en-3beta-ol + NADP(+) [RHEA:46812]
Member: diphosphomevalonate decarboxylase (EC 4.1.1.33). Genes: Mvd (CENBEN_R02549, A0A852MIG2)
  (R)-5-diphosphomevalonate + ATP = isopentenyl diphosphate + ADP + CO2 + phosphate [RHEA:23732]
Member: 7-dehydrocholesterol reductase (EC 1.3.1.21). Genes: Dhcr7 (CENBEN_R06078, A0A852LB24)
  cholesterol + NADP(+) = 7-dehydrocholesterol + NADPH + H(+) [RHEA:23984]
  7-dehydrodesmosterol + NADPH + H(+) = desmosterol + NADP(+) [RHEA:46740]
Member: Delta(14)-sterol reductase (EC 1.3.1.70). Genes: Lbr_1 (CENBEN_R07732, A0A852LNR7)
  4,4-dimethyl-8,14-cholestadien-3beta-ol + NADPH + H(+) = 4,4-dimethyl-5alpha-cholest-8-en-3beta-ol + NADP(+) [RHEA:46812]
  5alpha-cholest-8,14-dien-3beta-ol + NADPH + H(+) = 5alpha-cholest-8-en-3beta-ol + NADP(+) [RHEA:46456]
  4,4-dimethyl-5alpha-cholesta-8,24-dien-3beta-ol + NADP(+) = 4,4-dimethyl-5alpha-cholesta-8,14,24-trien-3beta-ol + NADPH + H(+) [RHEA:18561]

Pathway: cholesterol biosynthesis (steroid biosynthesis) in Centropus bengalensis.
